Regulon: KN539349.1_FG005 targets
Species: Oryza longistaminata
Database: PlantRegMap
Method: promoter scan with the factor's binding motif, no further support

Genes with the motif in their promoter (301):
KN539025.1_FG008, KN540251.1_FG002, KN539511.1_FG002, KN540600.1_FG005, KN548386.1_FG001, KN539496.1_FG003, KN538835.1_FG035, KN538966.1_FG010, KN545316.1_FG001, KN539149.1_FG009, KN538717.1_FG003, KN539681.1_FG010, KN544100.1_FG001, KN539006.1_FG007, KN539992.1_FG001, KN538784.1_FG028, KN539031.1_FG005, KN538989.1_FG018, KN538846.1_FG006, KN540400.1_FG003, KN540568.1_FG004, KN539814.1_FG003, KN538760.1_FG038, KN540869.1_FG001, KN541799.1_FG004,
KN540100.1_FG006, KN538683.1_FG077, KN539756.1_FG004, KN541634.1_FG003, KN538715.1_FG123, KN540148.1_FG006, AMDW01039824.1_FG001, KN544325.1_FG001, AMDW01027866.1_FG001, KN542345.1_FG003, KN539990.1_FG002, KN538917.1_FG006, KN540303.1_FG004, AMDW01029573.1_FG001, KN539353.1_FG004, KN539200.1_FG001, KN539838.1_FG008, KN539366.1_FG003, KN542438.1_FG004, KN538769.1_FG003, KN538777.1_FG009, KN539810.1_FG005, KN540025.1_FG002, KN539034.1_FG010, KN540138.1_FG004,
KN539421.1_FG001, KN539557.1_FG004, KN538926.1_FG003, KN540593.1_FG004, AMDW01061983.1_FG001, KN538695.1_FG001, KN538833.1_FG057, KN538867.1_FG020, KN539943.1_FG002, AMDW01032816.1_FG001, KN540484.1_FG004, KN538704.1_FG009, KN539268.1_FG002, KN540558.1_FG004, KN538742.1_FG018, KN539499.1_FG001, KN538783.1_FG009, KN538749.1_FG044, KN539314.1_FG012, KN540446.1_FG003, KN538737.1_FG054, KN542672.1_FG001, KN538685.1_FG100, KN542409.1_FG001, KN544108.1_FG001,
KN538977.1_FG006, KN539441.1_FG003, KN540222.1_FG003, KN540662.1_FG001, AMDW01028055.1_FG001, KN540355.1_FG005, KN538712.1_FG057, AMDW01040575.1_FG001, KN539902.1_FG004, KN539092.1_FG005, KN538701.1_FG096, KN539239.1_FG011, KN540343.1_FG005, KN538962.1_FG003, KN539359.1_FG011, KN538682.1_FG204, AMDW01079843.1_FG001, KN539148.1_FG001, KN538713.1_FG009, KN541063.1_FG008, KN539237.1_FG004, KN538870.1_FG001, KN539417.1_FG009, KN539211.1_FG005, KN542150.1_FG004,
KN538725.1_FG065, KN539730.1_FG004, KN538970.1_FG001, KN539373.1_FG009, KN538991.1_FG003, KN538948.1_FG010, KN540587.1_FG006, KN540477.1_FG005, KN541665.1_FG001, KN539861.1_FG004, KN540431.1_FG001, KN538841.1_FG024, KN539347.1_FG002, KN538944.1_FG016, KN538681.1_FG181, KN539454.1_FG006, KN542438.1_FG002, KN538744.1_FG013, KN539280.1_FG003, KN538891.1_FG013, KN539024.1_FG005, KN542279.1_FG002, KN541468.1_FG001, AMDW01034788.1_FG001, KN540915.1_FG007,
KN539374.1_FG003, KN538709.1_FG064, KN540058.1_FG005, KN538694.1_FG059, KN543449.1_FG001, KN539327.1_FG005, KN539097.1_FG011, KN538853.1_FG029, KN541028.1_FG003, KN538811.1_FG032, KN538768.1_FG009, KN542585.1_FG001, KN539238.1_FG007, KN539385.1_FG010, KN539522.1_FG001, KN538681.1_FG066, KN544967.1_FG001, KN538687.1_FG068, KN539802.1_FG006, KN542968.1_FG001, KN542830.1_FG002, KN538732.1_FG032, KN539127.1_FG010, KN538916.1_FG013, KN538835.1_FG019,
KN547018.1_FG001, AMDW01040751.1_FG001, KN539199.1_FG001, KN540949.1_FG002, KN539291.1_FG008, KN540700.1_FG003, KN538766.1_FG039, AMDW01040564.1_FG001, KN539129.1_FG002, KN539800.1_FG002, KN538709.1_FG102, KN538927.1_FG008, KN539623.1_FG007, KN542097.1_FG001, AMDW01040483.1_FG001, KN543736.1_FG001, KN539841.1_FG007, KN540425.1_FG001, KN538939.1_FG001, KN540488.1_FG005, KN542393.1_FG001, KN539822.1_FG006, KN541711.1_FG005, KN539230.1_FG009, KN538743.1_FG007,
KN538819.1_FG053, AMDW01038324.1_FG001, KN541522.1_FG002, KN539662.1_FG004, KN539689.1_FG005, KN540519.1_FG001, KN538711.1_FG052, KN539818.1_FG006, KN539562.1_FG005, KN538724.1_FG049, KN540811.1_FG003, KN539172.1_FG010, KN539377.1_FG005, KN542863.1_FG001, KN540622.1_FG002, KN539418.1_FG006, KN539006.1_FG011, AMDW01037345.1_FG001, AMDW01039951.1_FG001, KN540352.1_FG004, KN539192.1_FG011, KN538709.1_FG095, KN542067.1_FG002, KN539667.1_FG005, KN538682.1_FG073,
KN539226.1_FG010, KN539065.1_FG008, KN538830.1_FG008, KN539821.1_FG007, KN541967.1_FG002, KN538967.1_FG001, KN538696.1_FG017, KN539622.1_FG001, KN538689.1_FG057, KN539098.1_FG007, KN542145.1_FG001, KN539371.1_FG013, KN540577.1_FG003, KN539111.1_FG008, KN538729.1_FG001, AMDW01036617.1_FG001, KN540345.1_FG003, KN538726.1_FG079, KN538724.1_FG058, AMDW01040487.1_FG001, KN540628.1_FG002, KN540277.1_FG005, KN539361.1_FG005, KN539241.1_FG017, KN542211.1_FG001,
KN539451.1_FG001, KN539350.1_FG010, KN538796.1_FG018, KN538919.1_FG022, KN538890.1_FG006, KN538721.1_FG066, KN538731.1_FG036, KN539231.1_FG004, KN542512.1_FG001, KN540430.1_FG002, KN538703.1_FG021, KN539137.1_FG006, KN539244.1_FG004, KN538912.1_FG016, KN538725.1_FG044, KN542391.1_FG002, KN538737.1_FG046, KN538807.1_FG040, KN540990.1_FG002, KN538698.1_FG009, KN539584.1_FG006, AMDW01070040.1_FG001, KN538959.1_FG010, KN538702.1_FG008, KN539289.1_FG008,
KN539547.1_FG001, KN541252.1_FG002, KN542657.1_FG002, KN542830.1_FG003, KN538871.1_FG011, KN539016.1_FG003, KN539424.1_FG004, KN541301.1_FG001, KN539662.1_FG006, KN539927.1_FG003, KN540322.1_FG006, KN538887.1_FG002, KN542206.1_FG001, KN538683.1_FG003, KN539784.1_FG005, KN540379.1_FG003, KN538722.1_FG040, KN538742.1_FG012, KN538688.1_FG102, KN538721.1_FG106, KN540749.1_FG002, KN540811.1_FG004, KN538697.1_FG007, KN541465.1_FG001, KN539031.1_FG010,
KN541549.1_FG001, KN538756.1_FG049, KN538715.1_FG001, KN539870.1_FG006, KN538684.1_FG046, KN538983.1_FG002, KN539680.1_FG005, KN539504.1_FG012, KN538921.1_FG005, KN543646.1_FG002, AMDW01039416.1_FG001, KN540549.1_FG003, KN538749.1_FG011, KN539981.1_FG004, KN539312.1_FG012, KN538727.1_FG083, KN539945.1_FG002, KN539253.1_FG012, KN538716.1_FG033, AMDW01135806.1_FG001, KN539884.1_FG009, KN539541.1_FG009, KN540267.1_FG001, KN538891.1_FG043, KN539294.1_FG004,
KN539809.1_FG003
